Lysine biosynthesis in Magnetospira sp. QH-2
Subsystem of KBase model GCF_000968135.1, a genome-scale metabolic model of Magnetospira sp. QH-2. It holds 8 reactions and 6 genes.
The model file names no subsystems; reactions are grouped by the subsystem or pathway that their identifiers have in BiGG, VMH, KEGG or MetaCyc, so a group may be only a fragment of its pathway.

- L-2-Amino-6-oxopimelate → H2O + H+ + tetrahydrodipicolinate in the cytosol. rxn03012 (EC 3.5.99.-), no gene assigned.
- CoA + N-Succinyl-L-2-amino-6-oxopimelate → H2O + Succinyl-CoA + tetrahydrodipicolinate in the cytosol. Succinyl-CoA:2,3,4,5-tetrahydropyridine-2,6-dicarboxylate N-succinyltransferase (EC 2.3.1.117), encoded by MGMAQ_RS01105.
- H2O + N-Succinyl-L-2,6-diaminopimelate ⇌ Succinate + LL-2,6-Diaminopimelate in the cytosol. N-Succinyl-LL-2,6-diaminoheptanedioate amidohydrolase (EC 3.5.1.18), encoded by MGMAQ_RS01100.
- LL-2,6-Diaminopimelate ⇌ meso-2,6-Diaminopimelate in the cytosol. LL-2,6-Diaminoheptanedioate 2-epimerase (EC 5.1.1.7), encoded by MGMAQ_RS02850.
- ATP + meso-2,6-Diaminopimelate + UDP-N-acetylmuramoyl-L-alanyl-D-glutamate → ADP + Phosphate + H+ + UDP-N-acetylmuramoyl-L-alanyl-D-gamma-glutamyl-meso-2-6-diaminopimelate in the cytosol. UDP-N-acetylmuramoyl-L-alanyl-D-glutamate:(L)-meso-2,6-diaminoheptanedioate gamma-ligase (ADP-forming) (EC 6.3.2.13), encoded by MGMAQ_RS04090.
- ATP + Ala-Ala + UDP-N-acetylmuramoyl-L-alanyl-D-gamma-glutamyl-meso-2-6-diaminopimelate → ADP + Phosphate + H+ + UDP-N-acetylmuramoyl-L-alanyl-D-glutamyl-6-carboxy-L-lysyl-D-alanyl- D-alanine in the cytosol. UDP-N-acetylmuramoyl-L-alanyl-D-glutamyl-meso-2,6-diaminoheptanedioate:D-alanyl-D-alanine ligase(ADP-forming) (EC 6.3.2.10, 6.3.2.15), no gene assigned.
- H+ + meso-2,6-Diaminopimelate → CO2 + L-Lysine in the cytosol. meso-2,6-diaminoheptanedioate carboxy-lyase (L-lysine-forming) (EC 4.1.1.20), encoded by MGMAQ_RS13905 and MGMAQ_RS04575.
- NADPH + H+ + Dihydrodipicolinate → NADP + tetrahydrodipicolinate in the cytosol. 2,3,4,5-Tetrahydrodipicolinate:NADP+ oxidoreductase (EC 1.3.1.26), no gene assigned.